A KEGG organism pathway
Organism: Postia placenta (Eukaryotes > Fungi > Basidiomycetes > Agaricomycetes)
Genes are placed on KEGG's reference pathway by orthology. The organism may not use every step.
Only part of this genome's gene assignments is listed here.

[Reactions]
3-(Imidazol-4-yl)-2-oxopropyl phosphate <=> L-Histidinol phosphate. L-Histidinol phosphate + 2-Oxoglutarate <=> 3-(Imidazol-4-yl)-2-oxopropyl phosphate + L-Glutamate (R03243, EC 2.6.1.9). Catalysed by histidinol-phosphate aminotransferase: POSPLDRAFT_93087.
L-Histidinol phosphate => L-Histidinol. L-Histidinol phosphate + H2O <=> L-Histidinol + Orthophosphate (R03013, EC 3.1.3.15). Catalysed by histidinol-phosphatase (PHP family): POSPLDRAFT_90584.
Imidazole-4-acetaldehyde => Imidazole-4-acetate. Imidazole-4-acetaldehyde + NAD+ + H2O <=> Imidazole-4-acetate + NADH + H+ (R04065, EC 1.2.1.3). Catalysed by aldehyde dehydrogenase (NAD+): POSPLDRAFT_22241.

The pathway described above: Histidine metabolism - Postia placenta
KEGG pathway ppl00340
Class: Metabolism > Amino acid metabolism
